Regulon: 487829 targets
Species: Arabidopsis lyrata
Database: PlantRegMap
Method: promoter scan with the factor's binding motif, no further support

Genes with the motif in their promoter (495):
311624, 313393, 313748, 314017, 314128, 315074, 315791, 316620, 316741, 317994, 318838, 319015, 319913, 320235, 320706, 320921, 321026, 321881, 322211, 322266, 323438, 324601, 324725, 324881, 325049,
325939, 326979, 327304, 327471, 329623, 330849, 331653, 332733, 332873, 333266, 333316, 333357, 334155, 336505, 337565, 337783, 340386, 341820, 342454, 343150, 343200, 343256, 343793, 344517, 344762,
345591, 345962, 346283, 346658, 347288, 348023, 349267, 350135, 350640, 351538, 352097, 353556, 355126, 355403, 355897, 356389, 357142, 358356, 358858, 359201, 470535, 470604, 470726, 470862, 471130,
471136, 471244, 471266, 471268, 471353, 471461, 471669, 471887, 471888, 471952, 472192, 472220, 472259, 472463, 472552, 472772, 472827, 472836, 473173, 473481, 473511, 473615, 473913, 474020, 474021,
474174, 474201, 474250, 474386, 474565, 474659, 475012, 475014, 475389, 475488, 475723, 475948, 476412, 477006, 477492, 477495, 477837, 478006, 478055, 478179, 478211, 478449, 478475, 478727, 478785,
478832, 478844, 478924, 479524, 479597, 479675, 479724, 479734, 479762, 479789, 479814, 480033, 480040, 480129, 480466, 480549, 480728, 480732, 481271, 481340, 481629, 481873, 481880, 481897, 482094,
482187, 482462, 482509, 482946, 483110, 483630, 483635, 484074, 484283, 484390, 484649, 484691, 484840, 485038, 485209, 485389, 485417, 485582, 485604, 485935, 486525, 486562, 486809, 486840, 486976,
486997, 487173, 487469, 487487, 487597, 487890, 488406, 488628, 489024, 489034, 489532, 489681, 489767, 489792, 489967, 489982, 490198, 490602, 490803, 491398, 491520, 491586, 491609, 492188, 492521,
492840, 492935, 492939, 492977, 493311, 493386, 493531, 493535, 493632, 493652, 493654, 493674, 493795, 493893, 493921, 493940, 493989, 494217, 494331, 494402, 494421, 494505, 494596, 494606, 494615,
494662, 494999, 495101, 495190, 495196, 495534, 495586, 495852, 496414, 496505, 496512, 496627, 496643, 496697, 496876, 496902, 496956, 497125, 497470, 887541, 888668, 889705, 890648, 890810, 892258,
892406, 893023, 894414, 895564, 896196, 896227, 896240, 896391, 896474, 896516, 897116, 897117, 897118, 897863, 897864, 899660, 899865, 899893, 900047, 900114, 900177, 900218, 900219, 900250, 900750,
901070, 903120, 905059, 905088, 905146, 905234, 905981, 905982, 906808, 907099, 907300, 907598, 908158, 909505, 909883, 909949, 910275, 910878, 911114, 911646, 912079, 913002, 913460, 913533, 913535,
913750, 913921, 913933, 914084, 914444, 914882, 915144, 915413, 915544, 915951, 916260, 917388, 917537, 918141, 918499, 918864, 918979, 918980, 919007, 919008, 919331, 919374, 920544, 920663, 920939,
920940, 921183, 921201, 921263, 921463, 921503, 921583, 922010, 922313, 922615, 922616, 922659, 922856, 923394, 923455, 923563, 923726, 923808, 924030, 924084, 924417, 924468, 924627, 924929, 925007,
925174, 925419, 925684, 925685, 925834, 925867, 926044, 926279, 926362, 926660, 926783, 927052, 927290, 927380, 927449, 927721, 927757, 928411, 928664, 929399, 929408, 929409, 930004, 930397, 930465,
930788, 930975, 931278, 931293, 931295, 931296, 931887, 931889, 931891, 931932, 932762, 932842, 932865, 932962, 932992, 933142, 933294, 933308, 933422, 933437, 933489, 933612, 933884, 934005, 934440,
935015, 935358, 935477, 935577, 935650, 935652, 935899, 935946, 935948, 936036, 936051, 936189, 936201, 936280, 936609, 936783, 936875, 937110, 937263, 937611, 937740, 937748, 937778, 937931, 938076,
938122, 938194, 938368, 938640, 939780, 939945, 940051, 940554, 941577, 941717, 941868, 941983, 942140, 942366, 942413, 942435, 942445, 942756, 942788, 942806, 942864, 942990, 942992, 943168, 943209,
943282, 943323, 943334, 944074, 944897, 945003, 945051, 945757, 945969, 946595, 946598, 946599, 946602, 946608, 946957, 947106, 947354, 947443, 947829, 947843, 948172, 948246, 948291, 948629, 949041,
949086, 949330, 949406, 949412, 949862, 950166, 950267, 951435, 951500, 951539, 951751, 951815, 951934, 952049, 952145, 952201, 952450, 952514, 952584, 952639
